EMBL GEMs Amphritea atlantica DSM 18887: Lipopolysaccharide Biosynthesis / Recycling
Organism: Amphritea atlantica DSM 18887
39 reactions and 22 genes.
The model file names no subsystems; reactions are grouped by the subsystem or pathway that their identifiers have in BiGG, VMH, KEGG or MetaCyc, so a group may be only a fragment of its pathway.

1. 3-deoxy -D-manno-octulosonic -acid 8-phosphate synthase (KDOPS), EC 2.5.1.55
   D-Arabinose 5-phosphate + H2O + Phosphoenolpyruvate → 3-Deoxy-D-manno-octulosonate 8-phosphate + Phosphate  (cytosol)
   Genes: WP_091360800.1

2. 3-deoxy-manno-octulosonate-8-phosphatase (KDOPP), EC 3.1.3.45
   H2O + 3-Deoxy-D-manno-octulosonate 8-phosphate → 3-Deoxy-D-manno-2-octulosonate + Phosphate  (cytosol)
   Genes: WP_091357919.1

3. 3-deoxy-manno-octulosonate cytidylyltransferase (KDOCT2), EC 2.7.7.38
   CTP + 3-Deoxy-D-manno-2-octulosonate → CMP-3-deoxy-D-manno-octulosonate + Diphosphate  (cytosol)
   Genes: WP_091358365.1

4. 3-deoxy-D-manno-octulosonic acid transferase (MOAT), EC 2.4.99.12
   CMP-3-deoxy-D-manno-octulosonate + 2,3,2'3'-Tetrakis(beta-hydroxymyristoyl)-D-glucosaminyl-1,6-beta-D-glucosamine 1,4'-bisphosphate → CMP + H+ + KDO-lipid IV(A)  (cytosol)
   Genes: WP_091360490.1

5. 3-deoxy-D-manno-octulosonic acid transferase (MOAT2), EC 2.4.99.13
   CMP-3-deoxy-D-manno-octulosonate + KDO-lipid IV(A) → CMP + H+ + KDO(2)-lipid IV(A)  (cytosol)
   Genes: WP_091360490.1

6. Endotoxin Synthesis (lauroyl transferase) (EDTXS1), EC 2.3.1.241
   Dodecanoyl-ACP (n-C12:0ACP) + KDO(2)-lipid IV(A) → Acyl carrier protein + KDO(2)-lipid IV(A) with laurate  (cytosol)
   Genes: WP_091354282.1 or WP_091360323.1

7. UDP-N-acetylglucosamine acyltransferase (UAGAAT), EC 2.3.1.129
   (R)-3-Hydroxytetradecanoyl-[acyl-carrier protein] + UDP-N-acetyl-D-glucosamine ⇌ Acyl carrier protein + UDP-3-O-(3-hydroxytetradecanoyl)-N-acetylglucosamine  (cytosol)
   Genes: WP_091360604.1 or (WP_091358884.1 and WP_091360604.1)

8. UDP-3-O-acetylglucosamine deacetylase (UHGADA), EC 3.5.1.108
   H2O + UDP-3-O-(3-hydroxytetradecanoyl)-N-acetylglucosamine → Acetate + UDP-3-O-(3-hydroxytetradecanoyl)-D-glucosamine  (cytosol)
   Genes: WP_091362094.1

9. UDP-3-O-(3-hydroxymyristoyl)glucosamine acyltransferase (U23GAAT), EC 2.3.1.191
   (R)-3-Hydroxytetradecanoyl-[acyl-carrier protein] + UDP-3-O-(3-hydroxytetradecanoyl)-D-glucosamine → Acyl carrier protein + H+ + UDP-2,3-bis(3-hydroxytetradecanoyl)glucosamine  (cytosol)
   Genes: WP_091360606.1

10. Lipid A disaccaride synthase (LPADSS), EC 2.4.1.182
   2,3-Bis(3-hydroxytetradecanoyl)-beta-D-glucosaminyl 1-phosphate + UDP-2,3-bis(3-hydroxytetradecanoyl)glucosamine → H+ + Lipid A Disaccharide + UDP  (cytosol)
   Genes: WP_091360602.1

11. Tetraacyldisaccharide 4'kinase (TDSK), EC 2.7.1.130
   ATP + Lipid A Disaccharide → ADP + H+ + 2,3,2'3'-Tetrakis(beta-hydroxymyristoyl)-D-glucosaminyl-1,6-beta-D-glucosamine 1,4'-bisphosphate  (cytosol)
   Genes: WP_091358359.1

12. UDP-sugar hydrolase (USHD), EC 3.6.1.54
   H2O + UDP-2,3-bis(3-hydroxytetradecanoyl)glucosamine → 2 H+ + 2,3-Bis(3-hydroxytetradecanoyl)-beta-D-glucosaminyl 1-phosphate + UMP  (cytosol)
   Genes: WP_091358551.1

13. Endotoxin Synthesis (myristoyl transferase) (EDTXS2), EC 2.3.1.243
   KDO(2)-lipid IV(A) with laurate + Myristoyl-ACP (n-C14:0ACP) → Acyl carrier protein + KDO(2)-lipid (A)  (cytosol)

14. Heptosyltransferase I (LPS core synthesis) (HEPT1), EC 2.4
   ADP-L-glycero-D-manno-heptose + KDO(2)-lipid (A) → ADP + H+ + Heptosyl-kdo2-lipidA  (cytosol)
   Genes: WP_091360312.1

15. Heptosyltransferase II (LPS core synthesis) (HEPT2), EC 2
   ADP-L-glycero-D-manno-heptose + Heptosyl-kdo2-lipidA → ADP + H+ + Heptosyl-heptosyl-kdo2-lipidA  (cytosol)

16. Glucosyltransferase (LPS core synthesis) (glucosyl-(1->4Hep1)-heptosyl-(1->3)-heptosyl-(1->5)-kdo2-lipidA) (GLCTR4)
   Heptosyl-heptosyl-kdo2-lipidA + UDPglucose → H+ + UDP + Glucosyl-heptosyl-heptosyl-kdo2-lipidA  (cytosol)

17. Heptosyltransferase (LPS core synthesis) (heptosyl-(1->3Hep2)-glucosyl-(1->4Hep1)-heptosyl-(1->3)-heptosyl-(1->5)-kdo2-lipidA) (HEPT5)
   ADP-L-glycero-D-manno-heptose + Glucosyl-heptosyl-heptosyl-kdo2-lipidA → ADP + H+ + Heptosyl-glucosyl-heptosyl-heptosyl-kdo2-lipidA  (cytosol)

18. Geobacter metallireucens modelified lipid A transport via ABC system (periplasm) (GM1LIPAabcpp)
   ATP [cytosol] + H2O [cytosol] + Heptosyl-glucosyl-heptosyl-heptosyl-kdo2-lipidA [cytosol] → ADP [cytosol] + H+ [cytosol] + Phosphate [cytosol] + Heptosyl-glucosyl-heptosyl-heptosyl-kdo2-lipidA [periplasm]
   Genes: WP_091358568.1

19. 4-amino-4-deoxy-L-arabinotransferase (LPS lipid A modification, periplasmic face of membrane)) (LA4NTGM1pp)
   Undecaprenyl phosphate-4-amino-4-deoxy-L-arabinose + Heptosyl-glucosyl-heptosyl-heptosyl-kdo2-lipidA → Undecaprenyl phosphate + 4-Amino-4-deoxy-L-arabinose modified core oligosaccharide lipid A (G. metallireducens, variant 1)  (periplasm)
   Genes: WP_091362024.1

20. G. metallireducens core lipid A transport via ABC system (periplasm to extracellular) (GM1LIPAabctex)
   ATP [cytosol] + H2O [cytosol] + 4-Amino-4-deoxy-L-arabinose modified core oligosaccharide lipid A (G. metallireducens, variant 1) [periplasm] → ADP [cytosol] + H+ [cytosol] + Phosphate [cytosol] + 4-Amino-4-deoxy-L-arabinose modified core oligosaccharide lipid A (G. metallireducens, variant 1) [extracellular space]

21. Undecaprenyl phosphate transport (cytoplasm to periplasm) (UDCPPtppi)
   Undecaprenyl phosphate [periplasm] → Undecaprenyl phosphate [cytosol]

22. Galactosyltransferase LPS O antigen biosynthesis (OGLT)
   Undecaprenyl phosphate + UDPgalactose → UMP + Undecaprenyl-diphosphate-galactose  (cytosol)

23. Rhamnosyl transferase LPS O antigen biosynthesis (ORLT)
   DTDP-L-rhamnose + Undecaprenyl-diphosphate-galactose → DTDP + H+ + Undecaprenyl-diphosphate-galactose-rhamnose  (cytosol)

24. Mannosyl transferase LPS O antigen biosynthesis (OMLT)
   GDP-D-mannose + Undecaprenyl-diphosphate-galactose-rhamnose → GDP + H+ + Undecaprenyl-diphosphate-galactose-rhamnose-mannose  (cytosol)

25. Abequosyl transferase LPS O antigen biosynthesis (OALT)
   Undecaprenyl-diphosphate-galactose-rhamnose-mannose + CDP-abequose → CDP + H+ + Undecaprenyl diphosphate galactose-rhamnose-mannose-abequose  (cytosol)

26. Lipid A transport via ABC system (periplasm) (LIPAabcpp)
   ATP [cytosol] + H2O [cytosol] + KDO(2)-lipid (A) [cytosol] → ADP [cytosol] + H+ [cytosol] + Phosphate [cytosol] + KDO(2)-lipid (A) [periplasm]
   Genes: WP_091352662.1 or WP_091358568.1 or WP_091360326.1

27. Lipid A transport via vector (periplasm to extracellular) (LIPAtex)
   KDO(2)-lipid (A) [periplasm] → KDO(2)-lipid (A) [extracellular space]

28. Endotoxin Synthesis (palmitoleoyl ACP) (EDTXS3)
   Cis-hexadec-9-enoyl-[acyl-carrier protein] (n-C16:1) + KDO(2)-lipid IV(A) → Acyl carrier protein + KDO(2)-lipid IV(A) with palmitoleoyl  (cytosol)
   Genes: WP_091360323.1

29. Endotoxin Synthesis (myristoyl transferase) (EDTXS4)
   KDO(2)-lipid IV(A) with palmitoleoyl + Myristoyl-ACP (n-C14:0ACP) → Acyl carrier protein + Cold adapted KDO(2)-lipid (A)  (cytosol)

30. Lipid (cold) A transport via ABC system (periplasm) (LIPACabcpp)
   ATP [cytosol] + H2O [cytosol] + Cold adapted KDO(2)-lipid (A) [cytosol] → ADP [cytosol] + H+ [cytosol] + Phosphate [cytosol] + Cold adapted KDO(2)-lipid (A) [periplasm]
   Genes: WP_091352662.1 or WP_091360326.1

31. Cold lipid A transport via vector (periplasm to extracellular) (CLIPAtex)
   Cold adapted KDO(2)-lipid (A) [periplasm] → Cold adapted KDO(2)-lipid (A) [extracellular space]

32. Sedoheptulose 7-phosphate isomerase (S7PI), EC 5.3.1.28
   Sedoheptulose 7-phosphate → D-Glycero-D-manno-heptose 7-phosphate  (cytosol)
   Genes: WP_091356712.1 or WP_091360333.1

33. D-glycero-D-manno-heptose 7-phosphate kinase (GMHEPK)
   ATP + D-Glycero-D-manno-heptose 7-phosphate → ADP + D-Glycero-D-manno-heptose 1,7-bisphosphate + H+  (cytosol)
   Genes: WP_091360327.1

34. D-glycero-D-manno-heptose 1,7-bisphosphate phosphatase (GMHEPPA)
   D-Glycero-D-manno-heptose 1,7-bisphosphate + H2O → D-Glycero-D-manno-heptose 1-phosphate + Phosphate  (cytosol)

35. D-glycero-D-manno-hepose 1-phosphate adenyltransferase (GMHEPAT), EC 2.7.7.70
   ATP + D-Glycero-D-manno-heptose 1-phosphate + H+ → ADP-D-glycero-D-manno-heptose + Diphosphate  (cytosol)
   Genes: WP_091360327.1

36. ADP-D-glycero-D-manno-heptose epimerase (AGMHE), EC 5.1.3.20
   ADP-D-glycero-D-manno-heptose → ADP-L-glycero-D-manno-heptose  (cytosol)

37. UDP-glucuronate C-4'' decarboxylase (UDPGDC), EC 1.1.1.305
   NAD+ + UDP-D-glucuronate → CO2 + NADH + UDP-4-keto-pyranose  (cytosol)

38. UDP-4''-ketopentose:UDP-4-amino-4-deoxy-L-arabinose aminotransferase (UDPKAAT), EC 2.6.1.87
   L-Glutamate + UDP-4-keto-pyranose ⇌ 2-Oxoglutarate + Uridine 5''-diphospho-{beta}-4-deoxy-4-amino-L-arabinose  (cytosol)
   Genes: WP_091360573.1

39. Transport (cytoplasm to periplasm) (ULA4Ntppi)
   Undecaprenyl phosphate-4-amino-4-deoxy-L-arabinose [cytosol] → Undecaprenyl phosphate-4-amino-4-deoxy-L-arabinose [periplasm]